MapMan bin: Multi-process regulation > UPR (Unfolded Protein Response) signalling > IRE1-bZIP60 pathway > transcription factor (bZIP60)
Species: Solanum lycopersicum
Database: MapMan bin assignment (PLAZA 5.0)
Identifier: 27.11.1.2
Parent bin: Multi-process regulation > UPR (Unfolded Protein Response) signalling > IRE1-bZIP60 pathway

Genes assigned to this bin (1):
- LOC101245758 (bZIP transcription factor 60)
